Organism: Brachybacterium faecium DSM 4810, genome GCF_000023405.1 (Actinomycetota); 4 of 8 orthologous groups of one pathway present.

- PlsC, 1-acyl-sn-glycerol-3-phosphate acyltransferase (COG0204; EC 2.3.1.51): BFAE_RS07045 (WP_012805029.1, 244 aa), BFAE_RS09165 (WP_015775880.1, 267 aa), BFAE_RS11240 (WP_015776270.1, 197 aa), BFAE_RS12385 (WP_015776485.1, 213 aa), BFAE_RS13460 (WP_015776686.1, 318 aa)
  a 1-acyl-sn-glycero-3-phosphate + an acyl-CoA = a 1,2-diacyl-sn-glycero-3-phosphate + CoA
- CdsA, CDP-diglyceride synthetase (COG0575; EC 2.7.7.41): BFAE_RS05015 (WP_012804638.1, 301 aa)
  a 1,2-diacyl-sn-glycero-3-phosphate + CTP + H(+) = a CDP-1,2-diacyl-sn-glycerol + diphosphate
- Cls, Phosphatidylserine/phosphatidylglycerophosphate/cardiolipin synthase (COG1502; EC 2.7.8.8): BFAE_RS03955 (WP_012804433.1, 495 aa)
  a CDP-1,2-diacyl-sn-glycerol + L-serine = a 1,2-diacyl-sn-glycero-3-phospho-L-serine + CMP + H(+)
- PgsA, Phosphatidylglycerophosphate synthase (COG0558; EC 2.7.8.5): BFAE_RS05175 (WP_012804671.1, 197 aa), BFAE_RS05485 (WP_012804732.1, 193 aa)
  a CDP-1,2-diacyl-sn-glycerol + sn-glycerol 3-phosphate = a 1,2-diacyl-sn-glycero-3-phospho-(1'-sn-glycero-3'-phosphate) + CMP + H(+)
Not found in this genome: PlsB (COG2937), Psd (COG0688), PgpA (COG1267), PgpB (COG0671)

Pathway or system: Phospholipid biosynthesis.
